MapMan bin: Protein biosynthesis > ribosome biogenesis > small ribosomal subunit (SSU) > SSU processome > pre-40S ribosomal subunit nuclear assembly > UtpC module > assembly factor (UTP22)
Species: Aegilops tauschii
Database: MapMan bin assignment (PLAZA 5.0)
Identifier: 17.1.3.2.1.4.1
Parent bin: Protein biosynthesis > ribosome biogenesis > small ribosomal subunit (SSU) > SSU processome > pre-40S ribosomal subunit nuclear assembly > UtpC module

Genes assigned to this bin (1):
- AET5Gv20336000
